A KEGG organism pathway
Organism: Anas acuta (northern pintail) (Eukaryotes > Animals > Birds > Anseriformes)
Genes are placed on KEGG's reference pathway by orthology. The organism may not use every step.
Only part of this genome's gene assignments is listed here.

[Genes]
- DNTT (137859254): DNA nucleotidylexotransferase [K00977; EC 2.7.7.31]
- POLL (137859324): DNA polymerase lambda [K03512; EC 2.7.7.7, 4.2.99.-]
- FEN1 (137858086): flap endonuclease-1 [K04799; EC 3.1.-.-]
- XRCC4 (137847749): DNA-repair protein XRCC4 [K10886]
- NHEJ1 (137858876): non-homologous end-joining factor 1 [K10980]

This pathway is Non-homologous end-joining - Anas acuta (northern pintail).
KEGG pathway aacu03450
Class: Genetic Information Processing > Replication and repair
